Protein lipoylation via endogenous pathway in Formivibrio citricus

Class: Protein modification. Proteins placed by automatic annotation (unreviewed entries).

Sub-pathway: protein N(6)-(lipoyl)lysine from octanoyl-[acyl-carrier-protein]
Step 1 of 2: lipoyl(octanoyl) transferase (EC 2.3.1.181). Genes: lipB (SAMN05660284_01845, A0A1I5ACG6)
  octanoyl-[ACP] + L-lysyl-[protein] = N(6)-octanoyl-L-lysyl-[protein] + holo-[ACP] + H(+) [RHEA:17665]
Step 2 of 2: lipoyl synthase (EC 2.8.1.8). Genes: lipA (SAMN05660284_01844, A0A1I5ACD7)
  [[Fe-S] cluster scaffold protein carrying a second [4Fe-4S](2+) cluster] + N(6)-octanoyl-L-lysyl-[protein] + 2 oxidized [2Fe-2S]-[ferredoxin] + 2 S-adenosyl-L-methionine + 4 H(+) = [[Fe-S] cluster scaffold protein] + N(6)-[(R)-dihydrolipoyl]-L-lysyl-[protein] + 4 Fe(3+) + 2 hydrogen sulfide + 2 5'-deoxyadenosine + 2 L-methionine + 2 reduced [2Fe-2S]-[ferredoxin] [RHEA:16585]
